Organism: Pyrus bretschneideri
Source: PlantRegMap
Method: promoter scan with the factor's binding motif, no further support

Genes with the motif in their promoter (131):
Pbr021729.1 Pbr032608.1 Pbr026819.3 Pbr006942.1 Pbr001559.1 Pbr020808.1 Pbr036559.3 Pbr004344.1 Pbr028981.1 Pbr042831.1 Pbr018167.1 Pbr016207.1 Pbr022914.1 Pbr018914.1 Pbr039970.1 Pbr040289.1 Pbr022953.1 Pbr027351.1 Pbr013975.1 Pbr042760.1 Pbr005562.1 Pbr002608.1 Pbr041573.1 Pbr036788.1 Pbr026881.1
Pbr039596.1 Pbr038020.1 Pbr001430.1 Pbr007265.1 Pbr041921.1 Pbr040131.1 Pbr023273.1 Pbr039224.1 Pbr019079.1 Pbr023117.1 Pbr015975.1 Pbr013419.1 Pbr037238.1 Pbr040475.1 Pbr000278.1 Pbr042876.1 Pbr009750.1 Pbr037483.1 Pbr040617.1 Pbr035144.1 Pbr028983.1 Pbr020328.1 Pbr005889.1 Pbr042766.1 Pbr042877.1
Pbr031315.1 Pbr023546.1 Pbr040362.1 Pbr014825.1 Pbr032708.1 Pbr030482.1 Pbr021256.1 Pbr008544.1 Pbr027408.1 Pbr001689.1 Pbr006920.1 Pbr037773.1 Pbr014685.1 Pbr037097.1 Pbr025396.1 Pbr027873.2 Pbr019639.1 Pbr042028.1 Pbr040640.1 Pbr020502.1 Pbr027923.1 Pbr036744.1 Pbr001826.1 Pbr014457.1 Pbr021488.1
Pbr033128.1 Pbr013256.1 Pbr002667.1 Pbr011842.2 Pbr012306.1 Pbr042339.1 Pbr018631.1 Pbr011666.1 Pbr037252.1 Pbr019707.1 Pbr028630.1 Pbr042747.1 Pbr026536.1 Pbr041572.1 Pbr020634.1 Pbr025033.1 Pbr004704.1 Pbr027703.1 Pbr037651.1 Pbr034712.1 Pbr026953.1 Pbr005736.1 Pbr030949.1 Pbr026170.1 Pbr004848.1
Pbr021884.1 Pbr032002.1 Pbr010157.1 Pbr037887.1 Pbr040188.1 Pbr040662.1 Pbr015112.1 Pbr042270.1 Pbr025465.1 Pbr032902.1 Pbr033952.1 Pbr015126.1 Pbr015745.1 Pbr022527.2 Pbr025090.1 Pbr037098.1 Pbr022832.1 Pbr034907.1 Pbr037710.1 Pbr031905.1 Pbr008837.1 Pbr038126.1 Pbr042707.1 Pbr009798.1 Pbr014897.1
Pbr039098.1 Pbr040691.1 Pbr028641.1 Pbr010602.1 Pbr032191.1 Pbr015647.1

Regulon: Pbr016974.1 targets
